RHO GTPase Effectors

Organism: Dictyostelium discoideum
Source: Reactome R-DDI-195258

Inferred computationally, by protein orthology, from the curated human pathway; names of forms and residue numbers follow that pathway's proteins.

Part of: Signaling by Rho GTPases
Child pathways:
- RHO GTPases activate IQGAPs
- RHO GTPases activate PKNs
- RHO GTPases activate PAKs
- RHO GTPases Activate WASPs and WAVEs
- RHO GTPases Activate NADPH Oxidases

PMID: 10559936, 8543060, 9368021, 10652353, 21730051, 10619026, 19737400, 8571126, 15546864, 10470034, 24914801, 16079795, 12732141, 10940294, 8756646, 16979770, 12778124, 12783890, 23444367, 23716662, 8702756, 24128008, 14595335, 24969695, 7559638, 18066052, 9535855, 12110184, 12473120, 12221077, 10975528, 8798539, 12514133, 23875749, 9694656, 10924361, 16431929, 9751706, 16762923, 8816443, 8107774, 1660188, 18006505, 12635176, 18237546, 11145705, 17244649, 11804587, 11018042, 21351730, 10753910, 11162552, 17151359, 19513348, 9988689, 10072071, 11689693, 9199170, 10591629, 14514689, 16636067, 8617235, 16507994, 8769096, 11948177

Genes (sub-pathways included) (47): DDB_G0271402, DDB_G0288795, DDB_G0289033, abiA, act1, act10, act17, act18, act22, act23, act24, act25, act26, act27, act28, act3, act31, act33, arcA, arcB, arcC, arcD, arcE, arpB, arpC, brk1, cdc25, fia, fttB, gapA, glkA, mhcA, mlcE, mlcR, napA, pakA, pakB, pakC, pakD, pikE, pirA, pkbA, rac1A, rgaA, scrA, tbcb, vps15